One subsystem of KBase model GCF_000147875.1, a genome-scale metabolic model of Methanolacinia petrolearia DSM 11571: 33 reactions and 22 genes.
The model file names no subsystems; reactions are grouped by the subsystem or pathway that their identifiers have in BiGG, VMH, KEGG or MetaCyc, so a group may be only a fragment of its pathway.

reaction | equation | compartment | EC | gene rule | PMID
Adenine aminohydrolase | H2O + H+ + Adenine -> NH3 + HYXN | cytosol | 3.5.4.2 | ade | -
1-(5-Phospho-D-ribosyl)-5-amino-4-imidazolecarboxylate carboxy-lyase | H+ + 5'-Phosphoribosyl-4-carboxy-5-aminoimidazole -> CO2 + AIR | cytosol | 4.1.1.21 | MPET_RS01620 or MPET_RS01620 | -
2-(Formamido)-N1-(5-phosphoribosyl)acetamidine cyclo-ligase (ADP-forming) | ATP + 5'-Phosphoribosylformylglycinamidine <-> ADP + Phosphate + H+ + AIR | cytosol | 6.3.3.1 | purM | -
2'-Deoxyguanosine 5'-monophosphate phosphohydrolase | H2O + dGMP -> Phosphate + Deoxyguanosine | cytosol | 3.1.3.5 | MPET_RS05405 and MPET_RS05410 | -
2'-Deoxyguanosine 5'-triphosphate:oxydized-thioredoxin 2'-oxidoreductase | GTP + trdrd -> H2O + dGTP + trdox | cytosol | 1.17.4.2 | nrdD and nrdD | -
ATP:dGDP phosphotransferase | ATP + dGDP <-> ADP + dGTP | cytosol | 2.7.4.6 | ndk | -
rxn04457 | 5-Hydroxy-2-oxo-4-ureido-2,5-dihydro-1H-imidazole-5-carboxylate -> CO2 + (R)-Allantoin | cytosol | - | - | -
AMP:diphosphate phospho-D-ribosyltransferase | PRPP + Adenine -> PPi + AMP + H+ | cytosol | 2.4.2.7, 2.4.2.8 | hpt | -
5-phosphoribosylamine:diphosphate phospho-alpha-D-ribosyltransferase (glutamate-amidating) | H2O + L-Glutamine + PRPP -> PPi + L-Glutamate + H+ + 5-Phosphoribosylamine | cytosol | 2.4.2.14 | purF | -
5-Phospho-D-ribosylamine:glycine ligase (ADP-forming) | ATP + Glycine + 5-Phosphoribosylamine -> ADP + Phosphate + H+ + GAR | cytosol | 6.3.4.13 | purD | -
10-Formyltetrahydrofolate:5'-phosphoribosylglycinamide formyltransferase | 10-Formyltetrahydrofolate + GAR <-> H+ + Tetrahydrofolate + N-Formyl-GAR | cytosol | 2.1.2.2 | purN | -
10-Formyltetrahydrofolate:5'-phosphoribosyl-5-amino-4-imidazolecarboxamide formyltransferase | 10-Formyltetrahydrofolate + AICAR <-> Tetrahydrofolate + FAICAR | cytosol | 2.1.2.3 | purH | -
IMP 1,2-hydrolase (decyclizing) | H2O + IMP <-> FAICAR | cytosol | 2.1.2.3, 3.5.4.10 | purH | -
5'-Phosphoribosylformylglycinamide:L-glutamine amido-ligase (ADP-forming) | H2O + ATP + L-Glutamine + N-Formyl-GAR -> ADP + Phosphate + L-Glutamate + H+ + 5'-Phosphoribosylformylglycinamidine | cytosol | 6.3.5.3 | purQ and purL and purS | -
ATP:GDP phosphotransferase | ATP + GDP <-> ADP + GTP | cytosol | 2.7.4.6 | ndk | -
Adenosine 5'-monophosphate phosphohydrolase | H2O + AMP -> Phosphate + Adenosine | cytosol | 3.1.3.5 | MPET_RS05405 and MPET_RS05410 | -
IMP:L-aspartate ligase (GDP-forming) | GTP + L-Aspartate + IMP -> Phosphate + GDP + 2 H+ + Adenylosuccinate | cytosol | 6.3.4.4 | MPET_RS00035 | -
N6-(1,2-dicarboxyethyl)AMP AMP-lyase (fumarate-forming) | Adenylosuccinate <-> AMP + Fumarate | cytosol | 4.3.2.2 | purB | -
1-(5'-Phosphoribosyl)-5-amino-4-(N-succinocarboxamide)-imidazole AMP-lyase | SAICAR <-> H+ + Fumarate + AICAR | cytosol | 4.3.2.2 | purB | -
Inosine 5'-monophosphate phosphohydrolase | H2O + IMP -> Phosphate + Inosine | cytosol | 3.1.3.5, 3.1.3.99 | MPET_RS05405 and MPET_RS05410 | -
GMP:diphosphate 5-phospho-alpha-D-ribosyltransferase | PRPP + Guanine -> PPi + H+ + GMP | cytosol | 2.4.2.22, 2.4.2.7, 2.4.2.8 | MPET_RS10050 | -
Guanosine 5'-monophosphate phosphohydrolase | H2O + GMP -> Phosphate + Guanosine | cytosol | 3.1.3.5 | MPET_RS05405 and MPET_RS05410 | -
1-(5-Phosphoribosyl)-5-amino-4-carboxyimidazole:L-aspartate ligase (ADP-forming) | ATP + L-Aspartate + 5'-Phosphoribosyl-4-carboxy-5-aminoimidazole -> ADP + Phosphate + H+ + SAICAR | cytosol | 6.3.2.6 | purC | -
XMP:pyrophosphate phosphoribosyltransferase | PRPP + XAN -> PPi + H+ + XMP | cytosol | 2.4.2.22, 2.4.2.8 | MPET_RS10050 | -
Xanthosine 5'-phosphate phosphohydrolase | H2O + XMP -> Phosphate + Xanthosine | cytosol | 3.1.3.5 | MPET_RS05405 and MPET_RS05410 | -
IMP:NAD+ oxidoreductase | H2O + NAD + IMP <-> NADH + H+ + XMP | cytosol | 1.1.1.205 | guaB | -
ATP:IDP phosphotransferase | ATP + IDP <-> ADP + ITP | cytosol | 2.7.4.6 | ndk | -
ADPribose ribophosphohydrolase | H2O + ADPribose -> AMP + 2 H+ + ribose-5-phosphate | cytosol | 3.6.1.-, 3.6.1.13, 3.6.1.21 | MPET_RS03090 | -
2'-Deoxyadenosine 5'-monophosphate phosphohydrolase | H2O + dAMP -> Phosphate + Deoxyadenosine | cytosol | 3.1.3.5 | MPET_RS05405 and MPET_RS05410 | -
ATP:carbamate phosphotransferase | ATP + CO2 + NH3 <-> ADP + 2 H+ + Carbamoylphosphate | cytosol | 2.7.2.2 | arcC | -
2'-Deoxyadenosine 5'-triphosphate:oxydized-thioredoxin 2'-oxidoreductase | ATP + trdrd -> H2O + dATP + trdox | cytosol | 1.17.4.2 | nrdD and nrdD | -
ATP:dADP phosphotransferase | ATP + dADP <-> ADP + dATP | cytosol | 2.7.4.6 | ndk | -
ATP:AMP phosphotransferase | ATP + AMP + H+ -> 2 ADP | cytosol | 2.7.4.3 | - | -

Genes: purB, ade, MPET_RS05405, MPET_RS05410, MPET_RS01620, nrdD, hpt, purF, ndk, MPET_RS00035, MPET_RS10050, purC, purH, MPET_RS03090, purD, purM, guaB, purQ, purL, purS, arcC, purN

Subsystem: Purine metabolism